EMBL GEMs Catalinimonas alkaloidigena DSM 25186: Lipids
Organism: Catalinimonas alkaloidigena DSM 25186
6 reactions and 6 genes.
The model file names no subsystems; reactions are grouped by the subsystem or pathway that their identifiers have in BiGG, VMH, KEGG or MetaCyc, so a group may be only a fragment of its pathway.

reaction | equation | compartment | EC | gene rule | PMID
Acetyl CoA C acyltransferase  decanoyl CoA | Acetyl-CoA + Decanoyl CoA <-> 3-Oxododecanoyl-CoA + CoA | cytosol | 2.3.1.16 | WP_089681591.1 | -
Acetyl CoA C acyltransferase  dodecanoyl CoA | Acetyl-CoA + Dodecanoyl CoA n C120CoA <-> 3-Oxotetradecanoyl-CoA + CoA | cytosol | - | WP_089681591.1 | -
Acyl CoA dehydrogenase  2 methylbutnoyl CoA | O2 + 2 2-Methylbutanoyl-CoA -> 2 H2O + 2 Trans-2-Methylbut-2-enoyl-CoA | cytosol | 1.3.99.2 | WP_089681592.1 or WP_089684775.1 or WP_089686877.1 | -
Acyl CoA dehydrogenase  decanoyl CoA | NAD+ + Decanoyl CoA <-> Trans-Dec-2-enoyl-CoA + H+ + NADH | cytosol | 1.1.1, 1.3.99.3 | WP_089681549.1 or WP_089684775.1 | -
Acyl CoA dehydrogenase  dodecanoyl CoA | NAD+ + Dodecanoyl CoA n C120CoA <-> H+ + NADH + Trans Dodec 2 enoyl CoA | cytosol | - | WP_089681549.1 or WP_089684775.1 | -
3 hydroxyacyl CoA dehydrogenase | NAD+ + 3-Hydroxy-2-methylpropanoate -> H+ + NADH + S Methylmalonate semialdehyde | cytosol | - | WP_089681590.1 | -